EMBL GEMs Polynucleobacter asymbioticus QLW P1DMWA 1: Methionine Metabolism
Organism: Polynucleobacter asymbioticus QLW P1DMWA 1
13 reactions and 10 genes.
The model file names no subsystems; reactions are grouped by the subsystem or pathway that their identifiers have in BiGG, VMH, KEGG or MetaCyc, so a group may be only a fragment of its pathway.

1. Homoserine O trans acetylase (HSERTA), EC 2.3.1.31
   Acetyl-CoA + L-Homoserine <-> Coenzyme A + O Acetyl L homoserine  (cytosol)
   Genes: WP_011903844.1 and WP_011903845.1

2. Metb1 (METB1), EC 2.5.1.48
   L-Cysteine + O Acetyl L homoserine -> Acetate + L-Cystathionine + H+  (cytosol)

3. Cystathionine b-lyase (CYSTL), EC 4.4.1.8
   L-Cystathionine + H2O -> L-Homocysteine + Ammonium + Pyruvate  (cytosol)
   Genes: WP_011903498.1

4. Adenosylhomocysteinase (AHCi), EC 3.3.1.1
   S-Adenosyl-L-homocysteine + H2O <-> Adenosine + L-Homocysteine  (cytosol)
   Genes: WP_011903836.1

5. Methionine synthase (METS), EC 2.1.1.13
   5-Methyltetrahydrofolate + L-Homocysteine -> H+ + L-Methionine + 5,6,7,8-Tetrahydrofolate  (cytosol)
   Genes: WP_011903814.1

6. Methionine adenosyltransferase (METAT), EC 2.5.1.6
   ATP + H2O + L-Methionine -> S-Adenosyl-L-methionine + Phosphate + Diphosphate  (cytosol)
   Genes: WP_011903837.1

7. Cytosine 5 methyltransferase (CYTOM), EC 2.1.1.37
   S-Adenosyl-L-methionine + Cytosine <-> S-Adenosyl-L-homocysteine + H+ + 5-Methylcytosine  (cytosol)

8. S-adenosylhomocysteine nucleosidase (AHCYSNS), EC 3.2.2.9
   S-Adenosyl-L-homocysteine + H2O -> Adenine + S-Ribosyl-L-homocysteine  (cytosol)
   Genes: WP_011902723.1

9. Methionine oxidation (spontaneous) (METOX1s)
   Hydrogen peroxide + L-Methionine -> H2O + L-Methionine Sulfoxide  (cytosol)
   Genes: none (spontaneous)

10. L-methionine-S-oxide reductase (METSOXR1), EC 1.8.4.14
   L-Methionine Sulfoxide + Reduced thioredoxin -> H2O + L-Methionine + Oxidized thioredoxin  (cytosol)
   Genes: WP_011902505.1 or (WP_011902505.1 and WP_011903146.1)

11. Methionine oxidation 2 (spontaneous) (METOX2s)
   Hydrogen peroxide + L-Methionine -> H2O + L-methionine-R-sulfoxide  (cytosol)
   Genes: none (spontaneous)

12. L-methionine-R-sulfoxide reductase (METSOXR2), EC 1.8.4.14
   L-methionine-R-sulfoxide + Reduced thioredoxin -> H2O + L-Methionine + Oxidized thioredoxin  (cytosol)
   Genes: WP_011902813.1 and WP_011903146.1

13. METS (METS_1), EC 2.1.1.13
   5-Methyltetrahydrofolate + L-Homocysteine -> L-Methionine + 5,6,7,8-Tetrahydrofolate  (cytosol)
   Genes: WP_011903814.1